EMBL GEMs Pseudopelagicola gijangensis DSM 100564: Fatty acid activation
Organism: Pseudopelagicola gijangensis DSM 100564
3 reactions and 5 genes.
The model file names no subsystems; reactions are grouped by the subsystem or pathway that their identifiers have in BiGG, VMH, KEGG or MetaCyc, so a group may be only a fragment of its pathway.

- ATP + CoA + Hexadecanoate (n-C16:0) => AMP + Palmitoyl-CoA (n-C16:0CoA) + Diphosphate in the cytosol. Fatty acid  CoA ligase  hexadecanoate (EC 6.2.1.3), encoded by WP_073248224.1 or WP_073249149.1 or WP_073251610.1 or WP_073253217.1 or WP_073255758.1.
- ATP + CoA + Hexadecenoate (n-C16:1) => AMP + Hexadecenoyl-CoA (n-C16:1CoA) + Diphosphate in the cytosol. Fatty acid  CoA ligase  hexadecenoate, encoded by WP_073248224.1 or WP_073249149.1 or WP_073251610.1 or WP_073255758.1.
- ATP + CoA + Octadecenoate (n-C18:1) => AMP + Octadecenoyl-CoA (n-C18:1CoA) + Diphosphate in the cytosol. Fatty acid  CoA ligase  octadecenoate, encoded by WP_073248224.1 or WP_073249149.1 or WP_073251610.1 or WP_073255758.1.

Genes: WP_073248224.1, WP_073249149.1, WP_073251610.1, WP_073253217.1, WP_073255758.1